Peptidoglycan recycling in Tritonibacter aquimaris

Class: Cell wall biogenesis. Proteins placed by automatic annotation (unreviewed entries).

Member: anhydro-N-acetylmuramic acid kinase (EC 2.7.1.170). Genes: anmK (GG681_01125, A0A844AJ88)
  1,6-anhydro-N-acetyl-beta-muramate + ATP + H2O = N-acetyl-D-muramate 6-phosphate + ADP + H(+) [RHEA:24952]
